Primary bile acid biosynthesis in Mariniplasma anaerobium
Subsystem of Mariniplasma_anaerobium (FreilichLab/Supplementary_methanogenesis), a genome-scale metabolic model of Mariniplasma anaerobium. It holds 3 reactions and 2 genes.
The model file names no subsystems; reactions are grouped by the subsystem or pathway that their identifiers have in BiGG, VMH, KEGG or MetaCyc, so a group may be only a fragment of its pathway.

1. Propanoyl-CoA:acetyl-CoA C-acyltransferase (rxn14138_c0), EC 2.3.1.176
   Propionyl-CoA + Chenodeoxycholoyl-CoA ⇌ CoA + 3alpha,7alpha-Dihydroxy-5beta-24-oxocholestanoyl-CoA  (cytosol_0)
   Genes: fig_6666666_941704_peg_1082

2. 3alpha 7alpha 12alpha trihydroxy 5beta cholanoyl CoA propanoyl CoA C acyltransferase (rxn02639_c0), EC 2.3.1.176
   Propionyl-CoA + Choloyl-CoA ⇌ CoA + 3alpha,7alpha,12alpha-Trihydroxy-5beta-24-oxocholestanoyl-CoA  (cytosol_0)
   Genes: fig_6666666_941704_peg_1082

3. choloyl-CoA hydrolase (rxn05049_c0), EC 3.1.2.27
   H2O + Choloyl-CoA ⇌ CoA + Cholate + H+  (cytosol_0)
   Genes: fig_6666666_941704_peg_1701

Genes: fig_6666666_941704_peg_1082, fig_6666666_941704_peg_1701